Cofactor and Prosthetic Group Biosynthesis in Spiribacter salinus M19 40
Subsystem of EMBL GEMs Spiribacter salinus M19 40, a genome-scale metabolic model of Spiribacter salinus M19 40. It holds 107 reactions and 93 genes.
The model file names no subsystems; reactions are grouped by the subsystem or pathway that their identifiers have in BiGG, VMH, KEGG or MetaCyc, so a group may be only a fragment of its pathway.

reaction | equation | compartment | EC | gene rule | PMID
4-amino-4-deoxychorismate synthase | Chorismate + L-Glutamine -> 4-amino-4-deoxychorismate + L-Glutamate | cytosol | 2.6.1.85 | WP_016352756.1 and WP_016352830.1 | -
4-aminobenzoate synthase | 4-amino-4-deoxychorismate -> 4-Aminobenzoate + H+ + Pyruvate | cytosol | 4.1.3.38 | WP_016353210.1 or WP_016353211.1 | -
Dihydropteroate synthase | 4-Aminobenzoate + 6-hydroxymethyl-dihydropterin pyrophosphate -> Dihydropteroate + Diphosphate | cytosol | 2.5.1.15 | WP_016353016.1 | -
Dihydrofolate synthase | ATP + Dihydropteroate + L-Glutamate -> ADP + 7,8-Dihydrofolate + H+ + Phosphate | cytosol | 6.3.2.17 | WP_051111898.1 | -
Dihydrofolate reductase | 7,8-Dihydrofolate + H+ + NADPH <-> NADP+ + 5,6,7,8-Tetrahydrofolate | cytosol | 1.5.1.3 | WP_016353193.1 or WP_016354043.1 | -
1-deoxy-D-xylulose 5-phosphate synthase | Glyceraldehyde 3-phosphate + H+ + Pyruvate -> CO2 + 1-deoxy-D-xylulose 5-phosphate | cytosol | 2.2.1.7 | WP_041389581.1 | -
1-deoxy-D-xylulose reductoisomerase | 1-deoxy-D-xylulose 5-phosphate + H+ + NADPH -> 2-C-methyl-D-erythritol 4-phosphate + NADP+ | cytosol | 1.1.1.267 | WP_041389623.1 | -
2-C-methyl-D-erythritol 4-phosphate cytidylyltransferase | 2-C-methyl-D-erythritol 4-phosphate + CTP + H+ -> 4-(cytidine 5'-diphospho)-2-C-methyl-D-erythritol + Diphosphate | cytosol | 2.7.7.60 | WP_041389219.1 | -
4-(cytidine 5'-diphospho)-2-C-methyl-D-erythritol kinase | 4-(cytidine 5'-diphospho)-2-C-methyl-D-erythritol + ATP -> 2-phospho-4-(cytidine 5'-diphospho)-2-C-methyl-D-erythritol + ADP + H+ | cytosol | 2.7.1.148 | WP_016353812.1 | -
2-C-methyl-D-erythritol 2,4-cyclodiphosphate synthase | 2-phospho-4-(cytidine 5'-diphospho)-2-C-methyl-D-erythritol -> 2-C-methyl-D-erythritol 2,4-cyclodiphosphate + CMP | cytosol | 4.6.1.12 | WP_041389617.1 | -
2C-methyl-D-erythritol 2,4 cyclodiphosphate dehydratase | 2-C-methyl-D-erythritol 2,4-cyclodiphosphate + NADH -> 1-hydroxy-2-methyl-2-(E)-butenyl 4-diphosphate + H2O + NAD+ | cytosol | - | WP_016353247.1 | -
1-hydroxy-2-methyl-2-(E)-butenyl 4-diphosphate reductase (dmpp) | H+ + 1-hydroxy-2-methyl-2-(E)-butenyl 4-diphosphate + NADH -> Dimethylallyl diphosphate + H2O + NAD+ | cytosol | 1.17.1.2 | WP_016353078.1 or WP_016353740.1 | -
Dimethylallyltranstransferase | Dimethylallyl diphosphate + Isopentenyl diphosphate -> Geranyl diphosphate + Diphosphate | cytosol | 2.5.1.1 | WP_016353390.1 or WP_016353713.1 | -
Geranyltranstransferase | Geranyl diphosphate + Isopentenyl diphosphate -> Farnesyl diphosphate + Diphosphate | cytosol | 2.5.1.10 | WP_016353066.1 or WP_016353390.1 or WP_016353713.1 | -
Heme O synthase | Farnesyl diphosphate + H2O + Protoheme -> Heme O + Diphosphate | cytosol | 2.5.1.- | WP_016352712.1 | -
Octaprenyl pyrophosphate synthase | Farnesyl diphosphate + 5 Isopentenyl diphosphate -> All-trans-Octaprenyl diphosphate + 5 Diphosphate | cytosol | 2.5.1.90 | WP_016353390.1 or WP_016353750.1 | -
1,4-dihydroxy-2-naphthoate octaprenyltransferase | 1,4-Dihydroxy-2-naphthoate + All-trans-Octaprenyl diphosphate -> 2-Demethylmenaquinone 8 + CO2 + H+ + Diphosphate | cytosol | - | - | -
S-adenosylmethione:2-demethylmenaquinone methyltransferase | 2-Demethylmenaquinone 8 + S-Adenosyl-L-methionine -> S-Adenosyl-L-homocysteine + H+ + Menaquinone 8 | cytosol | - | WP_016352428.1 or WP_016353597.1 | -
Hydroxybenzoate octaprenyltransferase | 4-Hydroxybenzoate + All-trans-Octaprenyl diphosphate -> 3-Octaprenyl-4-hydroxybenzoate + Diphosphate | cytosol | 2.5.1.39 | WP_016352701.1 | -
Octaprenyl-hydroxybenzoate decarboxylase | 3-Octaprenyl-4-hydroxybenzoate + H+ -> 2-Octaprenylphenol + CO2 | cytosol | 4.1.1.98 | WP_016352660.1 | -
2-Octaprenylphenol hydroxylase | 2-Octaprenylphenol + 0.5 O2 -> 2-Octaprenyl-6-hydroxyphenol | cytosol | - | WP_016352426.1 | -
Undecaprenyl diphosphate synthase | Farnesyl diphosphate + 8 Isopentenyl diphosphate -> 8 Diphosphate + Undecaprenyl diphosphate | cytosol | 2.5.1, 2.5.1.31, 2.5.1. | WP_016353297.1 | -
1-hydroxy-2-methyl-2-(E)-butenyl 4-diphosphate reductase (ipdp) | H+ + 1-hydroxy-2-methyl-2-(E)-butenyl 4-diphosphate + NADH -> H2O + Isopentenyl diphosphate + NAD+ | cytosol | 1.17.1.2 | WP_016353078.1 or WP_016353740.1 | -
Pyridoxine 5'-phosphate synthase | 1-deoxy-D-xylulose 5-phosphate + NAD+ + O-Phospho-4-hydroxy-L-threonine -> CO2 + H+ + 2 H2O + NADH + Pyridoxine 5'-phosphate + Phosphate | cytosol | - | WP_016353496.1 and WP_016353840.1 | -
Pyridoxine 5'-phosphate oxidase | O2 + Pyridoxine 5'-phosphate -> Hydrogen peroxide + Pyridoxal 5'-phosphate | cytosol | 1.4.3.5 | WP_016353005.1 | -
D-alanine transaminase | D-Alanine + Pyridoxal 5'-phosphate -> Pyridoxamine 5'-phosphate + Pyruvate | cytosol | - | WP_016352872.1 | -
Hypothetical enyme | H2O + Pyridoxamine 5'-phosphate -> Phosphate + Pyridoxamine | cytosol | 3.1.3.74 | WP_016353486.1 | -
Pyridoxamine 5'-phosphate oxidase | H2O + O2 + Pyridoxamine 5'-phosphate -> Hydrogen peroxide + Ammonium + Pyridoxal 5'-phosphate | cytosol | 1.4.3.5 | WP_016353005.1 | -
Alanine transaminase | L-Alanine + Pyridoxal 5'-phosphate -> Pyridoxamine 5'-phosphate + Pyruvate | cytosol | - | WP_016352872.1 | -
Pyridoxal 5-phosphate phosphatase | H2O + Pyridoxal 5'-phosphate -> Phosphate + Pyridoxal | cytosol | 3.1.3.74 | WP_016353486.1 | -
Pyridoxal kinase | ATP + Pyridoxal -> ADP + H+ + Pyridoxal 5'-phosphate | cytosol | 2.7.1.35 | - | -
Pyridoxine 5-phosphate phosphatase | H2O + Pyridoxine 5'-phosphate -> Phosphate + Pyridoxine | cytosol | 3.1.3.74 | WP_016353486.1 | -
Thiazole phosphate synthesis | ATP + L-Cysteine + 1-deoxy-D-xylulose 5-phosphate + L-Tyrosine -> 4-Methyl-5-(2-phosphoethyl)-thiazole + L-Alanine + AMP + CO2 + H+ + H2O + Diphosphate + 4-Hydroxy-benzyl alcohol | cytosol | - | WP_016352879.1 | -
Thiamine-phosphate diphosphorylase | 2-Methyl-4-amino-5-hydroxymethylpyrimidine diphosphate + 4-Methyl-5-(2-phosphoethyl)-thiazole + H+ -> Diphosphate + Thiamin monophosphate | cytosol | 2.5.1.3 | WP_016353250.1 | -
Thiamine-phosphate kinase | ATP + Thiamin monophosphate -> ADP + Thiamine diphosphate | cytosol | 2.7.4.16 | WP_016352879.1 | -
Gamma-glutamylcysteine synthetase | ATP + L-Cysteine + L-Glutamate -> ADP + Gamma-L-Glutamyl-L-cysteine + H+ + Phosphate | cytosol | 6.3.2.2 | WP_016353143.1 | -
Glutathione synthetase | ATP + Gamma-L-Glutamyl-L-cysteine + Glycine -> ADP + Reduced glutathione + H+ + Phosphate | cytosol | 6.3.2.3 | WP_016352734.1 | -
Formaldehyde glutathione ligase (spontaneous) | Formaldehyde + Reduced glutathione <-> Hydroxymethylglutathione | cytosol | 4.4.1.22 | none (spontaneous) | -
Formaldehyde dehydrogenase | Hydroxymethylglutathione + NAD+ <-> S-Formylglutathione + H+ + NADH | cytosol | 1.1.1, 1.1.1.284 | WP_016353435.1 | -
S-Formylglutathione hydralase | S-Formylglutathione + H2O -> Formate + Reduced glutathione + H+ | cytosol | 3.1.2.12 | WP_016353434.1 | -
Glutathione oxidoreductase | Oxidized glutathione + H+ + NADPH <-> 2 Reduced glutathione + NADP+ | cytosol | 1.8.1.7 | WP_016352670.1 | -
Glutamyl-tRNA synthetase | ATP + L-Glutamate + TRNA (Glu) -> AMP + L-Glutamyl-tRNA(Glu) + Diphosphate | cytosol | 6.1.1.24 | WP_016353540.1 or WP_016353678.1 | -
Glutamyl-tRNA reductase | L-Glutamyl-tRNA(Glu) + H+ + NADPH -> L-Glutamate 1-semialdehyde + NADP+ + TRNA (Glu) | cytosol | 1.2.1.70 | WP_016353815.1 | -
Glutamate-1-semialdehyde aminotransferase | L-Glutamate 1-semialdehyde <-> 5-Amino-4-oxopentanoate | cytosol | 5.4.3.8 | WP_016353962.1 | -
Porphobilinogen synthase | 2 5-Amino-4-oxopentanoate -> H+ + 2 H2O + Porphobilinogen | cytosol | 4.2.1.24 | WP_016352674.1 | -
Hydroxymethylbilane synthase | H2O + 4 Porphobilinogen -> Hydroxymethylbilane + 4 Ammonium | cytosol | 4.3.1.8 | WP_016352440.1 | -
Uroporphyrinogen-III synthase | Hydroxymethylbilane -> H2O + Uroporphyrinogen III | cytosol | 4.2.1.75 | WP_016352441.1 | -
Uroporphyrinogen decarboxylase (uroporphyrinogen III) | 4 H+ + Uroporphyrinogen III -> 4 CO2 + Coproporphyrinogen III | cytosol | 4.1.1.37 | WP_016352676.1 | -
Coproporphyrinogen oxidase (O2 required) | Coproporphyrinogen III + 2 H+ + O2 -> 2 CO2 + 2 H2O + Protoporphyrinogen IX | cytosol | 1.3.3.3 | WP_016352452.1 | -
Protoporphyrinogen oxidase (aerobic) | 1.5 O2 + Protoporphyrinogen IX -> 3 H2O + Protoporphyrin | cytosol | 1.3.3.4 | WP_016353820.1 or WP_016353941.1 | -
Ferrochelatase | Fe2+ + Protoporphyrin -> 2 H+ + Protoheme | cytosol | 4.99.1.1 | WP_016352564.1 | -
O-Phospho-4-hydroxy-L-threonine:2-oxoglutarate aminotransferase | L-Glutamate + 2-Oxo-3-hydroxy-4-phosphobutanoate <-> 2-Oxoglutarate + O-Phospho-4-hydroxy-L-threonine | cytosol | 2.6.1.52 | WP_016353072.1 | -
4-Hydroxy-L-threonine synthase | H2O + O-Phospho-4-hydroxy-L-threonine -> 4-Hydroxy-L-threonine + Phosphate | cytosol | 4.2.3.1 | WP_016353268.1 | -
4-Hydroxy-L-threonine kinase | 4-Hydroxy-L-threonine + ATP -> ADP + H+ + O-Phospho-4-hydroxy-L-threonine | cytosol | 2.7.1 | - | -
S-adenosylmethione:2-demthylmenaquinole methyltransferase (menaquinone 8) | 2-Demethylmenaquinol 8 + S-Adenosyl-L-methionine -> S-Adenosyl-L-homocysteine + H+ + Menaquinol 8 | cytosol | 2.1.1.163 | WP_016352428.1 | -
Aspartate 1-decarboxylase | L-Aspartate + H+ -> Beta-Alanine + CO2 | cytosol | 4.1.1.15 | WP_016353395.1 | -
Pantothenate synthase | Beta-Alanine + ATP + (R)-Pantoate -> AMP + H+ + (R)-Pantothenate + Diphosphate | cytosol | 6.3.2.1 | WP_016352938.1 | -
Pantothenate kinase | ATP + (R)-Pantothenate -> D-4'-Phosphopantothenate + ADP + H+ | cytosol | 2.7.1.33 | WP_016353932.1 | -
Phosphopantothenate-cysteine ligase | D-4'-Phosphopantothenate + CTP + L-Cysteine -> N-((R)-4-Phosphopantothenoyl)-L-cysteine + CMP + H+ + Diphosphate | cytosol | 6.3.2.5 | WP_016352618.1 | -
Phosphopantothenoylcysteine decarboxylase | N-((R)-4-Phosphopantothenoyl)-L-cysteine + H+ -> CO2 + Pantetheine 4'-phosphate | cytosol | 4.1.1.36 | WP_016352618.1 | -
Pantetheine-phosphate adenylyltransferase | ATP + H+ + Pantetheine 4'-phosphate -> Dephospho-CoA + Diphosphate | cytosol | 2.7.7.3 | WP_016352627.1 | -
Dephospho-CoA kinase | ATP + Dephospho-CoA -> ADP + CoA + H+ | cytosol | 2.7.1.24 | WP_016353753.1 | -
Biotin synthase | Dethiobiotin + 2 Sulfur <-> Biotin + Hydrogen sulfide | cytosol | 2.8.1.6 | - | -
Chorismate pyruvate lyase | Chorismate -> 4-Hydroxybenzoate + Pyruvate | cytosol | 4.1.3.40 | WP_016352700.1 | -
3,4-Dihydroxy-2-butanone-4-phosphate synthase | D-Ribulose 5-phosphate -> 3,4-dihydroxy-2-butanone 4-phosphate + Formate + H+ | cytosol | 4.1.99.12 | WP_016352876.1 or WP_016353608.1 or WP_016353997.1 | -
Riboflavin synthase | 4-(1-D-Ribitylamino)-5-aminouracil + 3,4-dihydroxy-2-butanone 4-phosphate -> 6,7-Dimethyl-8-(1-D-ribityl)lumazine + 2 H2O + Phosphate | cytosol | 2.5.1.78 | WP_016352877.1 | -
Riboflavin synthase | 2 6,7-Dimethyl-8-(1-D-ribityl)lumazine -> 4-(1-D-Ribitylamino)-5-aminouracil + Riboflavin | cytosol | 2.5.1.9 | WP_016352875.1 | -
Riboflavin kinase | ATP + Riboflavin -> ADP + FMN + H+ | cytosol | 2.7.1.26 | WP_016353743.1 | -
FMN adenylyltransferase | ATP + FMN + H+ -> FAD + Diphosphate | cytosol | 2.7.7.2 | WP_016353743.1 | -
Erythrose 4-phosphate dehydrogenase | D-Erythrose 4-phosphate + H2O + NAD+ <-> 4-Phospho-D-erythronate + 2 H+ + NADH | cytosol | 1.2.1.72 | WP_016352740.1 or WP_016353150.1 | -
Erythronate 4-phosphate (4per) dehydrogenase | 4-Phospho-D-erythronate + NAD+ <-> H+ + NADH + 2-Oxo-3-hydroxy-4-phosphobutanoate | cytosol | 1.1.1.290 | - | -
GDP diphosphokinase | ATP + GDP -> AMP + H+ + Guanosine 3',5'-bis(diphosphate) | cytosol | 2.7.6.5 | WP_016352697.1 or WP_016353584.1 | -
Guanosine-3',5'-bis(diphosphate) 3'-diphosphatase | H2O + Guanosine 3',5'-bis(diphosphate) -> GDP + Diphosphate | cytosol | 3.1.7.2 | WP_016352697.1 | -
GTP cyclohydrolase I | GTP + H2O -> 2-Amino-4-hydroxy-6-(erythro-1,2,3-trihydroxypropyl)dihydropteridine triphosphate + Formate + H+ | cytosol | 3.5.4.16 | WP_016353404.1 or WP_016354002.1 | -
Dihydroneopterin triphosphate pyrophosphatase | 2-Amino-4-hydroxy-6-(erythro-1,2,3-trihydroxypropyl)dihydropteridine triphosphate + H2O -> Dihydroneopterin monophosphate + H+ + Diphosphate | cytosol | 3.6.1.67 | WP_016353756.1 or WP_016353944.1 or WP_041389265.1 | -
Dihydroneopterin monophosphate dephosphorylase | Dihydroneopterin monophosphate + H2O -> Dihydroneopterin + Phosphate | cytosol | 3.6.1.- | WP_016353944.1 or WP_041389265.1 | -
Dihydroneopterin aldolase reversible | Dihydroneopterin <-> 6-hydroxymethyl dihydropterin + Glycolaldehyde | cytosol | 4.1.2.25 | WP_016353159.1 | -
6-hydroxymethyl-dihydropterin pyrophosphokinase | 6-hydroxymethyl dihydropterin + ATP -> 6-hydroxymethyl-dihydropterin pyrophosphate + AMP + H+ | cytosol | 2.7.6.3 | WP_016352935.1 | -
GTP cyclohydrolase II (25drapp) | GTP + 3 H2O -> 2,5-Diamino-6-(ribosylamino)-4-(3H)-pyrimidinone 5'-phosphate + Formate + 2 H+ + Diphosphate | cytosol | 3.5.4.25 | WP_016352876.1 or WP_016353997.1 | -
Diaminohydroxyphosphoribosylaminopryrimidine deaminase (25drapp) | 2,5-Diamino-6-(ribosylamino)-4-(3H)-pyrimidinone 5'-phosphate + H+ + H2O -> 5-Amino-6-(5'-phosphoribosylamino)uracil + Ammonium | cytosol | 3.5.4.26 | WP_016353607.1 or WP_081633246.1 | -
5-amino-6-(5-phosphoribosylamino)uracil reductase | 5-Amino-6-(5'-phosphoribosylamino)uracil + H+ + NADPH -> 5-Amino-6-(5'-phosphoribitylamino)uracil + NADP+ | cytosol | 1.1.1.193 | WP_016353607.1 or WP_081633246.1 | -
Pyrimidine phosphatase | 5-Amino-6-(5'-phosphoribitylamino)uracil + H2O -> 4-(1-D-Ribitylamino)-5-aminouracil + Phosphate | cytosol | 3.1.3.- | WP_081633213.1 | -
GTP diphosphokinase | ATP + GTP -> AMP + Guanosine 3'-diphosphate 5'-triphosphate + H+ | cytosol | 2.7.6.5 | WP_016353584.1 | -
Guanosine 3'-diphosphate 5'-triphosphate 3'-diphosphatase | Guanosine 3'-diphosphate 5'-triphosphate + H2O -> GTP + Diphosphate | cytosol | 3.1.7.2 | WP_016352697.1 | -
Guanosine-5'-triphosphate,3'-diphosphate diphosphatase | Guanosine 3'-diphosphate 5'-triphosphate + H2O -> H+ + Phosphate + Guanosine 3',5'-bis(diphosphate) | cytosol | 3.6.1.40 | WP_051111894.1 | -
Hydroxymethylpyrimidine kinase (ATP) | 4-Amino-5-hydroxymethyl-2-methylpyrimidine + ATP -> 4-Amino-2-methyl-5-phosphomethylpyrimidine + ADP + H+ | cytosol | 2.7.1.49 | WP_016353250.1 | -
Phosphomethylpyrimidine kinase | 4-Amino-2-methyl-5-phosphomethylpyrimidine + ATP -> 2-Methyl-4-amino-5-hydroxymethylpyrimidine diphosphate + ADP | cytosol | 2.7.4.7 | WP_016353250.1 | -
Lipoyl(octanoyl) transferase | H+ + Octanoyl-ACP (n-C8:0ACP) -> Acyl carrier protein + Octanoate (protein bound) | cytosol | - | WP_016353835.1 | -
Lipoate synthase | [4Fe-4S] iron-sulfur cluster + 2 S-Adenosyl-L-methionine + H+ + NAD+ + Octanoate (protein bound) -> [2Fe-2S] iron-sulfur cluster + 2 5'-Deoxyadenosine + 2 Fe2+ + Lipoate (protein bound) + 2 L-Methionine + NADH | cytosol | - | WP_016352713.1 | -
Biotin synthase | [2Fe-2S] iron-sulfur cluster + S-Adenosyl-L-methionine + Dethiobiotin -> [2Fe-1S] desulfurated iron-sulfur cluster + Biotin + 5'-Deoxyadenosine + H+ + L-Methionine | cytosol | - | - | -
ISC [2Fe-2S] regeneration | [2Fe-1S] desulfurated iron-sulfur cluster + IscS with bound sulfur + IscU scaffold protein -> 4 H+ + IscS sulfur acceptor protein + IscU with bound [2Fe-2S] cluster | cytosol | - | WP_016353129.1 and WP_041389162.1 | -
ISC Cysteine desulfuration | L-Cysteine + IscS sulfur acceptor protein -> L-Alanine + IscS with bound sulfur | cytosol | - | WP_041389162.1 | -
ISC [2Fe-2S] Synthesis II | FADH2 + 2 Fe2+ + 2 IscS with bound sulfur + IscU with bound [2Fe-2S] cluster -> FAD + 6 H+ + 2 IscS sulfur acceptor protein + IscU with two bound [2Fe-2S] clusters | cytosol | - | - | -
ISC [4Fe-4S] Reduction | FADH2 + 2 H+ + IscU with two bound [2Fe-2S] clusters -> FAD + IscU with bound [4Fe-4S] cluster | cytosol | - | WP_016353129.1 | -
ISC [4Fe-4S] Transfer | 4 H+ + IscU with bound [4Fe-4S] cluster -> [4Fe-4S] iron-sulfur cluster + IscU scaffold protein | cytosol | - | WP_016352995.1 and WP_016353129.1 | -
ISC [2Fe-2S] Transfer | 4 H+ + IscU with bound [2Fe-2S] cluster -> [2Fe-2S] iron-sulfur cluster + IscU scaffold protein | cytosol | - | WP_016352995.1 and WP_016353129.1 | -
5'-deoxyadenosine nuclosidase | 5'-Deoxyadenosine + H2O -> 5'-deoxyribose + Adenine | cytosol | - | - | -
3-methyl-2-oxobutanoate hydroxymethyltransferase | 3-Methyl-2-oxobutanoate + H2O + 5,10-Methylenetetrahydrofolate -> 2-Dehydropantoate + 5,6,7,8-Tetrahydrofolate | cytosol | 2.1.2.11 | WP_041389157.1 | -
2-dehydropantoate 2-reductase | 2-Dehydropantoate + H+ + NADPH -> NADP+ + (R)-Pantoate | cytosol | 1.1.1.169 | WP_016352920.1 | -
NAD diphosphatase | H2O + NAD+ -> AMP + 2 H+ + NMN | cytosol | 3.6.1.9 | WP_016353054.1 | -
Nicotinamide-nucleotide adenylyltransferase | ATP + H+ + NMN -> NAD+ + Diphosphate | cytosol | 2.7.7.18 | WP_016353849.1 | -
NAD kinase | ATP + NAD+ -> ADP + H+ + NADP+ | cytosol | 2.7.1.23 | WP_016353313.1 | -
NAD nucleosidase | H2O + NAD+ -> ADPribose + H+ + Nicotinamide | cytosol | 3.5.1.- | - | -
Nicotinamidase | H2O + Nicotinamide -> Nicotinate + Ammonium | cytosol | 3.5.1.19 | - | -
NAD synthase (nh3) | ATP + Deamino-NAD+ + Ammonium -> AMP + H+ + NAD+ + Diphosphate | cytosol | 6.3.1.5 | WP_016352790.1 | -
Naphthoate synthase | O-Succinylbenzoyl-CoA -> CoA + 1,4-Dihydroxy-2-naphthoate | cytosol | 4.1.3.36 | WP_016352859.1 | -
Ribosylnicotinamide kinase | ATP + N Ribosylnicotinamide C11H15N2O5 -> ADP + H+ + NMN | cytosol | 2.7.1.22 | - | -